Ribosome - Francisella noatunensis subsp. noatunensis
KEGG pathway fnn03010
Organism: Francisella noatunensis subsp. noatunensis (Prokaryotes > Bacteria > other Gammaproteobacteria > Francisella)
The steps and any description are KEGG's general ones. This genome's genes are matched to them by orthology.
Class: Genetic Information Processing > Translation

[Genes]
- FSC774_04530: 16S ribosomal RNA [K01977]
- FSC774_06845: 16S ribosomal RNA [K01977]
- FSC774_04515: 23S ribosomal RNA [K01980]
- FSC774_06830: 23S ribosomal RNA [K01980]
- rrf (FSC774_04510): 5S ribosomal RNA [K01985]
- rrf (FSC774_06825): 5S ribosomal RNA [K01985]
- rpsA (FSC774_07565): 30S ribosomal protein S1 [K02945]
- rpsB (FSC774_07810): 30S ribosomal protein S2 [K02967]
- rpsC (FSC774_07720): 30S ribosomal protein S3 [K02982]
- rpsD (FSC774_07630): 30S ribosomal protein S4 [K02986]
- rpsE (FSC774_07665): 30S ribosomal protein S5 [K02988]
- rpsF (FSC774_04005): 30S ribosomal protein S6 [K02990]
- rpsG (FSC774_07765): 30S ribosomal protein S7 [K02992]
- rpsH (FSC774_07680): 30S ribosomal protein S8 [K02994]
- rpsI (FSC774_06695): 30S ribosomal protein S9 [K02996]
- rpsJ (FSC774_07755): 30S ribosomal protein S10 [K02946]
- rpsK (FSC774_07635): 30S ribosomal protein S11 [K02948]
- rpsL (FSC774_07770): 30S ribosomal protein S12 [K02950]
- rpsM (FSC774_07640): 30S ribosomal protein S13 [K02952]
- rpsN (FSC774_07685): 30S ribosomal protein S14 [K02954]
- rpsO (FSC774_02900): 30S ribosomal protein S15 [K02956]
- rpsP (FSC774_07975): 30S ribosomal protein S16 [K02959]
- rpsQ (FSC774_07705): 30S ribosomal protein S17 [K02961]
- FSC774_04010: 30S ribosomal protein S18 [K02963]
- rpsS (FSC774_07730): 30S ribosomal protein S19 [K02965]
- rpsT (FSC774_08385): 30S ribosomal protein S20 [K02968]
- rpsU (FSC774_01300): 30S ribosomal protein S21 [K02970]
- rpsU (FSC774_04095): 30S ribosomal protein S21 [K02970]
- rpsU (FSC774_05530): 30S ribosomal protein S21 [K02970]
- rplA (FSC774_08020): 50S ribosomal protein L1 [K02863]
- rplB (FSC774_07735): 50S ribosomal protein L2 [K02886]
- rplC (FSC774_07750): 50S ribosomal protein L3 [K02906]
- rplD (FSC774_07745): 50S ribosomal protein L4 [K02926]
- rplE (FSC774_07690): 50S ribosomal protein L5 [K02931]
- rplF (FSC774_07675): 50S ribosomal protein L6 [K02933]
- rplI (FSC774_04015): 50S ribosomal protein L9 [K02939]
- rplJ (FSC774_08015): 50S ribosomal protein L10 [K02864]
- rplK (FSC774_08025): 50S ribosomal protein L11 [K02867]
- rplL (FSC774_08010): 50S ribosomal protein L7/L12 [K02935]
- rplM (FSC774_06690): 50S ribosomal protein L13 [K02871]
- rplN (FSC774_07700): 50S ribosomal protein L14 [K02874]
- rplO (FSC774_07655): 50S ribosomal protein L15 [K02876]
- rplP (FSC774_07715): 50S ribosomal protein L16 [K02878]
- rplQ (FSC774_07620): 50S ribosomal protein L17 [K02879]
- rplR (FSC774_07670): 50S ribosomal protein L18 [K02881]
- rplS (FSC774_07960): 50S ribosomal protein L19 [K02884]
- rplT (FSC774_03800): 50S ribosomal protein L20 [K02887]
- rplU (FSC774_05295): 50S ribosomal protein L21 [K02888]
- rplV (FSC774_07725): 50S ribosomal protein L22 [K02890]
- rplW (FSC774_07740): 50S ribosomal protein L23 [K02892]
- rplX (FSC774_07695): 50S ribosomal protein L24 [K02895]
- rplY (FSC774_05685): 50S ribosomal protein L25 [K02897]
- rpmA (FSC774_05290): 50S ribosomal protein L27 [K02899]
- rpmB (FSC774_08900): 50S ribosomal protein L28 [K02902]
- rpmC (FSC774_07710): 50S ribosomal protein L29 [K02904]
- rpmD (FSC774_07660): 50S ribosomal protein L30 [K02907]
- rpmE (FSC774_00985): 50S ribosomal protein L31 [K02909]
- rpmF (FSC774_07165): 50S ribosomal protein L32 [K02911]
- rpmG (FSC774_08905): 50S ribosomal protein L33 [K02913]
- rpmH (FSC774_09190): 50S ribosomal protein L34 [K02914]
- rpmI (FSC774_03795): 50S ribosomal protein L35 [K02916]
- rpmJ (FSC774_07645): 50S ribosomal protein L36 [K02919]
